Disease: Congenital Dysfibrinogenemia
Species: Mus musculus
Database: Rat Genome Database disease ontology annotations
Description: A hereditary, usually autosomal dominant disorder that affects the quality of circulating FIBRINOGEN. About half of patients are asymptomatic, and half have an increased tendency for bleeding, THROMBOSIS, or both.
Identifier: DOID:9003464
Synonyms: FAMILIAL DYSFIBRINOGENEMIA
Parent terms: is a congenital afibrinogenemia
Evidence codes: ISO sequence orthology

Genes annotated directly (3):
- Fga (fibrinogen alpha chain): ISO from CTD; ISO from OMIM; ISO from ClinVar PMID:10825402; 1 more
- Fgb (fibrinogen beta chain): ISO from CTD; ISO from OMIM; ISO PMID:12511408; 3 more
- Fgg (fibrinogen gamma chain): ISO from CTD; ISO from OMIM; ISO from ClinVar PMID:10870810; 7 more
